L-arginine biosynthesis in Zhongshania antarctica

Class: Amino-acid biosynthesis. Proteins placed by automatic annotation (unreviewed entries).

Sub-pathway: N(2)-acetyl-L-ornithine from L-glutamate
Step 1 of 4: amino-acid N-acetyltransferase (EC 2.3.1.1). Genes: argA (HNQ57_000850, A0A840R0H4)
  L-glutamate + acetyl-CoA = N-acetyl-L-glutamate + CoA + H(+) [RHEA:24292]
Step 1 of 4: amino-acid N-acetyltransferase (EC 2.3.1.1); glutamate N-acetyltransferase (EC 2.3.1.35). Genes: argJ (HNQ57_002377, A0A840R6D1)
  L-glutamate + acetyl-CoA = N-acetyl-L-glutamate + CoA + H(+) [RHEA:24292]
  N(2)-acetyl-L-ornithine + L-glutamate = N-acetyl-L-glutamate + L-ornithine [RHEA:15349]
Step 2 of 4: acetylglutamate kinase (EC 2.7.2.8). Genes: argB (HNQ57_000931, A0A840R2H9)
  N-acetyl-L-glutamate + ATP = N-acetyl-L-glutamyl 5-phosphate + ADP [RHEA:14629]
Step 3 of 4: N-acetyl-gamma-glutamyl-phosphate reductase (EC 1.2.1.38). Genes: argC (HNQ57_001881, A0A840R505)
  N-acetyl-L-glutamate 5-semialdehyde + phosphate + NADP(+) = N-acetyl-L-glutamyl 5-phosphate + NADPH + H(+) [RHEA:21588]
Step 4 of 4: acetylornithine transaminase (EC 2.6.1.11). Genes: argD (HNQ57_002570, A0A840R7H1)
  N(2)-acetyl-L-ornithine + 2-oxoglutarate = N-acetyl-L-glutamate 5-semialdehyde + L-glutamate [RHEA:18049]

Sub-pathway: carbamoyl phosphate from bicarbonate
Step 1 of 1: carbamoyl-phosphate synthase (glutamine-hydrolyzing) (EC 6.3.5.5). Genes: carA (HNQ57_003236, A0A840R6K7)
  hydrogencarbonate + L-glutamine + 2 ATP + H2O = carbamoyl phosphate + L-glutamate + 2 ADP + phosphate + 2 H(+) [RHEA:18633]
  L-glutamine + H2O = L-glutamate + NH4(+) [RHEA:15889]
Step 1 of 1: carbamoyl-phosphate synthase (glutamine-hydrolyzing) (EC 6.3.5.5); carbamoyl-phosphate synthase (ammonia) (EC 6.3.4.16). Genes: carB (HNQ57_003237, A0A840R9B0)
  hydrogencarbonate + L-glutamine + 2 ATP + H2O = carbamoyl phosphate + L-glutamate + 2 ADP + phosphate + 2 H(+) [RHEA:18633]
  hydrogencarbonate + NH4(+) + 2 ATP = carbamoyl phosphate + 2 ADP + phosphate + 2 H(+) [RHEA:18029]

Sub-pathway: L-arginine from L-ornithine and carbamoyl phosphate
Step 2 of 3: argininosuccinate synthase (EC 6.3.4.5). Genes: argG (HNQ57_002550, A0A840R7F1)
  L-citrulline + L-aspartate + ATP = 2-(N(omega)-L-arginino)succinate + AMP + diphosphate + H(+) [RHEA:10932]
Step 3 of 3: argininosuccinate lyase (EC 4.3.2.1). Genes: argH (HNQ57_000885, A0A840R241)
  2-(N(omega)-L-arginino)succinate = fumarate + L-arginine [RHEA:24020]
